Organism: Asparagus officinalis
Source: MapMan bin assignment (PLAZA 5.0)

Component E1 heterodimer (6):
evm.TU.AsparagusV1_05.3171.V1.1 evm.TU.AsparagusV1_09.1110.V1.1 evm.TU.AsparagusV1_02.1503.V1.1 evm.TU.AsparagusV1_10.440.V1.1 evm.TU.AsparagusV1_02.1191.V1.1 evm.TU.AsparagusV1_09.1439.V1.1

Component E2 (4):
evm.TU.AsparagusV1_10.1377.V1.1, evm.TU.AsparagusV1_04.1982.V1.1, evm.TU.AsparagusV1_08.3324.V1.1, evm.TU.AsparagusV1_08.34.V1.1

Dihydrolipoamide component E3 (2):
evm.TU.AsparagusV1_02.2244.V1.1, evm.TU.AsparagusV1_07.1148.V1.1

Regulation (2):
evm.TU.AsparagusV1_05.224.V1.1, evm.TU.AsparagusV1_07.1119.V1.1

MapMan bin: Cellular respiration > pyruvate oxidation > mitochondrial pyruvate dehydrogenase complex
Identifier: 2.2.1
Parent bin: Cellular respiration > pyruvate oxidation
Child terms with annotated genes: Cellular respiration > pyruvate oxidation > mitochondrial pyruvate dehydrogenase complex > component E1 heterodimer (6); Cellular respiration > pyruvate oxidation > mitochondrial pyruvate dehydrogenase complex > component E2 (4); Cellular respiration > pyruvate oxidation > mitochondrial pyruvate dehydrogenase complex > dihydrolipoamide dehydrogenase component E3 (2); Cellular respiration > pyruvate oxidation > mitochondrial pyruvate dehydrogenase complex > regulation (2)
